# Purine metabolism - Kutzneria albida
KEGG pathway kal00230
Organism: Kutzneria albida (Prokaryotes > Bacteria > Actinomycetota > Kutzneria)
Derived from the reference map by orthology, which does not show that the pathway is active here.
Class: Metabolism > Nucleotide metabolism

[De novo purine biosynthesis, PRPP + glutamine => IMP (module M00048, complete in this genome)]
1) 5-Phospho-alpha-D-ribose 1-diphosphate + L-Glutamine => 5-Phosphoribosylamine. 5-Phosphoribosylamine + Diphosphate + L-Glutamate <=> L-Glutamine + 5-Phospho-alpha-D-ribose 1-diphosphate + H2O (R01072, EC 2.4.2.14). Catalysed by amidophosphoribosyltransferase: KALB_8544.
2) 5-Phosphoribosylamine => 5'-Phosphoribosylglycinamide. ATP + 5-Phosphoribosylamine + Glycine <=> ADP + Orthophosphate + 5'-Phosphoribosylglycinamide (R04144, EC 6.3.4.13). Catalysed by phosphoribosylamine---glycine ligase: KALB_8585.
3) 5'-Phosphoribosylglycinamide => 5'-Phosphoribosyl-N-formylglycinamide. 10-Formyltetrahydrofolate + 5'-Phosphoribosylglycinamide <=> Tetrahydrofolate + 5'-Phosphoribosyl-N-formylglycinamide (R04325, EC 2.1.2.2). Catalysed by phosphoribosylglycinamide formyltransferase 1: KALB_8103.
4) 5'-Phosphoribosyl-N-formylglycinamide => 2-(Formamido)-N1-(5'-phosphoribosyl)acetamidine. ATP + 5'-Phosphoribosyl-N-formylglycinamide + L-Glutamine + H2O <=> ADP + Orthophosphate + 2-(Formamido)-N1-(5'-phosphoribosyl)acetamidine + L-Glutamate (R04463, EC 6.3.5.3). Catalysed by phosphoribosylformylglycinamidine synthase subunit PurS: KALB_8561; phosphoribosylformylglycinamidine synthase subunit PurQ / glutaminase: KALB_8560; phosphoribosylformylglycinamidine synthase subunit PurL: KALB_8559.
5) 2-(Formamido)-N1-(5'-phosphoribosyl)acetamidine => Aminoimidazole ribotide. ATP + 2-(Formamido)-N1-(5'-phosphoribosyl)acetamidine <=> ADP + Orthophosphate + Aminoimidazole ribotide (R04208, EC 6.3.3.1). Catalysed by phosphoribosylformylglycinamidine cyclo-ligase: KALB_8543.
6) Aminoimidazole ribotide => 5-Carboxyamino-1-(5-phospho-D-ribosyl)imidazole. ATP + Aminoimidazole ribotide + HCO3- <=> ADP + Orthophosphate + 5-Carboxyamino-1-(5-phospho-D-ribosyl)imidazole (R07404, EC 6.3.4.18). Catalysed by 5-(carboxyamino)imidazole ribonucleotide synthase: KALB_7939.
7) 5-Carboxyamino-1-(5-phospho-D-ribosyl)imidazole <=> 1-(5-Phospho-D-ribosyl)-5-amino-4-imidazolecarboxylate (R07405, EC 5.4.99.18). Catalysed by 5-(carboxyamino)imidazole ribonucleotide mutase: KALB_7938.
8) 1-(5-Phospho-D-ribosyl)-5-amino-4-imidazolecarboxylate <=> 1-(5'-Phosphoribosyl)-5-amino-4-(N-succinocarboxamide)-imidazole. ATP + 1-(5-Phospho-D-ribosyl)-5-amino-4-imidazolecarboxylate + L-Aspartate <=> ADP + Orthophosphate + 1-(5'-Phosphoribosyl)-5-amino-4-(N-succinocarboxamide)-imidazole (R04591, EC 6.3.2.6). Catalysed by phosphoribosylaminoimidazole-succinocarboxamide synthase: KALB_8565.
9) 1-(5'-Phosphoribosyl)-5-amino-4-(N-succinocarboxamide)-imidazole <=> 1-(5'-Phosphoribosyl)-5-amino-4-imidazolecarboxamide. 1-(5'-Phosphoribosyl)-5-amino-4-(N-succinocarboxamide)-imidazole <=> Fumarate + 1-(5'-Phosphoribosyl)-5-amino-4-imidazolecarboxamide (R04559, EC 4.3.2.2). Catalysed by adenylosuccinate lyase: KALB_8571.
10) 1-(5'-Phosphoribosyl)-5-amino-4-imidazolecarboxamide => 1-(5'-Phosphoribosyl)-5-formamido-4-imidazolecarboxamide. 10-Formyltetrahydrofolate + 1-(5'-Phosphoribosyl)-5-amino-4-imidazolecarboxamide <=> Tetrahydrofolate + 1-(5'-Phosphoribosyl)-5-formamido-4-imidazolecarboxamide (R04560, EC 2.1.2.3). Catalysed by phosphoribosylaminoimidazolecarboxamide formyltransferase / IMP cyclohydrolase: KALB_8102.
11) 1-(5'-Phosphoribosyl)-5-formamido-4-imidazolecarboxamide <=> IMP. IMP + H2O <=> 1-(5'-Phosphoribosyl)-5-formamido-4-imidazolecarboxamide (R01127, EC 3.5.4.10). Catalysed by phosphoribosylaminoimidazolecarboxamide formyltransferase / IMP cyclohydrolase: KALB_8102.

[Purine degradation, xanthine => urea (module M00546, complete in this genome)]
1) Xanthine => Urate. Xanthine + NAD+ + H2O <=> Urate + NADH + H+ (R02103, EC 1.17.1.4). Catalysed by xanthine dehydrogenase YagR molybdenum-binding subunit: KALB_5624; xanthine dehydrogenase YagS FAD-binding subunit: KALB_5623; xanthine dehydrogenase YagT iron-sulfur-binding subunit: KALB_5622.
2) Urate => 5-Hydroxyisourate. Urate + Oxygen + H2O <=> 5-Hydroxyisourate + Hydrogen peroxide (R02106, EC 1.7.3.3). Catalysed by urate oxidase: KALB_4480.
3) 5-Hydroxyisourate => 5-Hydroxy-2-oxo-4-ureido-2,5-dihydro-1H-imidazole-5-carboxylate. 5-Hydroxyisourate + H2O <=> 5-Hydroxy-2-oxo-4-ureido-2,5-dihydro-1H-imidazole-5-carboxylate (R06601, EC 3.5.2.17). Catalysed by 5-hydroxyisourate hydrolase: KALB_4479.
4) 5-Hydroxy-2-oxo-4-ureido-2,5-dihydro-1H-imidazole-5-carboxylate => (S)-Allantoin. 5-Hydroxy-2-oxo-4-ureido-2,5-dihydro-1H-imidazole-5-carboxylate <=> (S)-Allantoin + CO2 (R06604, EC 4.1.1.97). Catalysed by 2-oxo-4-hydroxy-4-carboxy-5-ureidoimidazoline decarboxylase: KALB_4478.
5) (S)-Allantoin <=> Allantoate. (S)-Allantoin + H2O <=> Allantoate (R02425, EC 3.5.2.5). Catalysed by allantoinase: KALB_4472.
6) Allantoate <=> Urea. Allantoate + H2O <=> (S)-Ureidoglycolate + Urea (R02422, EC 3.5.3.4). Catalysed by allantoicase: KALB_4471.

[Adenine ribonucleotide degradation, AMP => Urate (module M00958, complete in this genome)]
1) AMP => IMP. Reaction R00181. No gene is listed for this step.
2) IMP => Inosine. IMP + H2O <=> Inosine + Orthophosphate (R01126, EC 3.1.3.5). Catalysed by 5'-nucleotidase: KALB_4468, KALB_177; 5'-nucleotidase: KALB_563.
3) From the substrate of step 1: AMP => Adenosine. AMP + H2O <=> Adenosine + Orthophosphate (R00183, EC 3.1.3.5). Catalysed by 5'-nucleotidase: KALB_4468, KALB_177; 5'-nucleotidase: KALB_563.
4) Adenosine => Inosine. Adenosine + H2O <=> Inosine + Ammonia (R01560, EC 3.5.4.4). Catalysed by adenosine deaminase: KALB_8015; purine-nucleoside/S-methyl-5'-thioadenosine phosphorylase / adenosine deaminase: KALB_7107.
5) Inosine <=> Hypoxanthine. Inosine + Orthophosphate <=> Hypoxanthine + alpha-D-Ribose 1-phosphate (R01863, EC 2.4.2.1). Catalysed by purine-nucleoside phosphorylase: KALB_7989; purine-nucleoside/S-methyl-5'-thioadenosine phosphorylase / adenosine deaminase: KALB_7107.
6) Hypoxanthine => Xanthine. Hypoxanthine + NAD+ + H2O <=> Xanthine + NADH + H+ (R01768, EC 1.17.1.4). Catalysed by xanthine dehydrogenase YagR molybdenum-binding subunit: KALB_5624; xanthine dehydrogenase YagS FAD-binding subunit: KALB_5623; xanthine dehydrogenase YagT iron-sulfur-binding subunit: KALB_5622.
7) Xanthine => Urate. Reaction R02103 (KALB_5624, KALB_5623, KALB_5622), as in step 1 of module M00546.

[Guanine ribonucleotide biosynthesis, IMP => GDP,GTP (module M00050, complete in this genome)]
1) IMP => Xanthosine 5'-phosphate. IMP + NAD+ + H2O <=> Xanthosine 5'-phosphate + NADH + H+ (R01130, EC 1.1.1.205). Catalysed by IMP dehydrogenase: KALB_8147, KALB_8148.
2) Xanthosine 5'-phosphate => GMP. ATP + Xanthosine 5'-phosphate + Ammonia <=> AMP + Diphosphate + GMP (R01230, EC 6.3.5.2). Catalysed by GMP synthase (glutamine-hydrolysing): KALB_4090, KALB_8142. Alternatively: ATP + Xanthosine 5'-phosphate + L-Glutamine + H2O <=> AMP + Diphosphate + GMP + L-Glutamate (R01231, EC 6.3.5.2). Catalysed by GMP synthase (glutamine-hydrolysing): KALB_4090, KALB_8142.
3) GMP <=> GDP. ATP + GMP <=> ADP + GDP (R00332, EC 2.7.4.8). Catalysed by guanylate kinase: KALB_2760.
4) GDP <=> GTP. ATP + GDP <=> ADP + GTP (R00330, EC 2.7.4.6). Catalysed by nucleoside-diphosphate kinase: KALB_690, KALB_1596.

[Adenine ribonucleotide biosynthesis, IMP => ADP,ATP (module M00049, complete in this genome)]
1) IMP => N6-(1,2-Dicarboxyethyl)-AMP. GTP + IMP + L-Aspartate <=> GDP + Orthophosphate + N6-(1,2-Dicarboxyethyl)-AMP (R01135, EC 6.3.4.4). Catalysed by adenylosuccinate synthase: KALB_8594.
2) N6-(1,2-Dicarboxyethyl)-AMP => AMP. N6-(1,2-Dicarboxyethyl)-AMP <=> Fumarate + AMP (R01083, EC 4.3.2.2). Catalysed by adenylosuccinate lyase: KALB_8571.
3) AMP <=> ADP. ATP + AMP <=> 2 ADP (R00127, EC 2.7.4.3). Catalysed by adenylate kinase: KALB_8202.
4) ADP <=> ATP. ATP + NDP <=> ADP + Nucleoside triphosphate (R00331, EC 2.7.4.6). Catalysed by nucleoside-diphosphate kinase: KALB_690, KALB_1596.

[Deoxyribonucleotide biosynthesis, ADP/GDP/CDP/UDP => dATP/dGTP/dCTP/dUTP (module M00053, complete in this genome)]
1) ADP => dADP. dADP + Thioredoxin disulfide + H2O <=> Thioredoxin + ADP (R02017, EC 1.17.4.1). Catalysed by ribonucleoside-diphosphate reductase alpha chain: KALB_3284, KALB_6652; ribonucleoside-diphosphate reductase beta chain: KALB_574, KALB_3283.
2) dADP <=> dATP. ATP + dADP <=> ADP + dATP (R01137, EC 2.7.4.6). Catalysed by nucleoside-diphosphate kinase: KALB_690, KALB_1596.
3) New starting compound: GDP => dGDP. dGDP + Thioredoxin disulfide + H2O <=> GDP + Thioredoxin (R02019, EC 1.17.4.1). Catalysed by ribonucleoside-diphosphate reductase alpha chain: KALB_3284, KALB_6652; ribonucleoside-diphosphate reductase beta chain: KALB_574, KALB_3283.
4) dGDP <=> dGTP. ATP + dGDP <=> ADP + dGTP (R01857, EC 2.7.4.6). Catalysed by nucleoside-diphosphate kinase: KALB_690, KALB_1596.
5) New starting compound: CDP => dCDP. dCDP + Thioredoxin disulfide + H2O <=> Thioredoxin + CDP (R02024, EC 1.17.4.1). Catalysed by ribonucleoside-diphosphate reductase alpha chain: KALB_3284, KALB_6652; ribonucleoside-diphosphate reductase beta chain: KALB_574, KALB_3283.
6) dCDP => dCTP. ATP + dCDP <=> ADP + dCTP (R02326, EC 2.7.4.6). Catalysed by nucleoside-diphosphate kinase: KALB_690, KALB_1596.
7) New starting compound: UDP => dUDP. dUDP + Thioredoxin disulfide + H2O <=> Thioredoxin + UDP (R02018, EC 1.17.4.1). Catalysed by ribonucleoside-diphosphate reductase alpha chain: KALB_3284, KALB_6652; ribonucleoside-diphosphate reductase beta chain: KALB_574, KALB_3283.
8) dUDP => dUTP. ATP + dUDP <=> ADP + dUTP (R02331, EC 2.7.4.6). Catalysed by nucleoside-diphosphate kinase: KALB_690, KALB_1596.

[Guanine ribonucleotide degradation, GMP => Urate (module M00959, complete in this genome)]
1) GMP => Guanosine. GMP + H2O <=> Guanosine + Orthophosphate (R01227, EC 3.1.3.5). Catalysed by 5'-nucleotidase: KALB_4468, KALB_177; 5'-nucleotidase: KALB_563.
2) Guanosine <=> Guanine. Guanosine + Orthophosphate <=> Guanine + alpha-D-Ribose 1-phosphate (R02147, EC 2.4.2.1). Catalysed by purine-nucleoside phosphorylase: KALB_7989; purine-nucleoside/S-methyl-5'-thioadenosine phosphorylase / adenosine deaminase: KALB_7107.
3) Guanine => Xanthine. Guanine + H2O <=> Xanthine + Ammonia (R01676, EC 3.5.4.3). Catalysed by guanine deaminase: KALB_4512.
4) Xanthine => Urate. Reaction R02103 (KALB_5624, KALB_5623, KALB_5622), as in step 1 of module M00546.

[Further reactions]
D-Ribose 5-phosphate => 5-Phospho-alpha-D-ribose 1-diphosphate. ATP + D-Ribose 5-phosphate <=> AMP + 5-Phospho-alpha-D-ribose 1-diphosphate (R01049, EC 2.7.6.1). Catalysed by ribose-phosphate pyrophosphokinase: KALB_5456, KALB_788, KALB_1997.
1-(5'-Phosphoribosyl)-5-amino-4-imidazolecarboxamide <=> 5-Amino-4-imidazolecarboxyamide. 1-(5'-Phosphoribosyl)-5-amino-4-imidazolecarboxamide + Diphosphate <=> 5-Amino-4-imidazolecarboxyamide + 5-Phospho-alpha-D-ribose 1-diphosphate (R04378, EC 2.4.2.7). Catalysed by adenine phosphoribosyltransferase: KALB_6601.
Adenine => Hypoxanthine. Adenine + H2O <=> Hypoxanthine + Ammonia (R01244, EC 3.5.4.2). Catalysed by adenine deaminase: KALB_1360.
Hypoxanthine => IMP. IMP + Diphosphate <=> Hypoxanthine + 5-Phospho-alpha-D-ribose 1-diphosphate (R01132, EC 2.4.2.8). Catalysed by hypoxanthine phosphoribosyltransferase: KALB_360.
Adenine <=> Deoxyadenosine. Deoxyadenosine + Orthophosphate <=> Adenine + 2-Deoxy-D-ribose 1-phosphate (R02557, EC 2.4.2.1). Catalysed by purine-nucleoside phosphorylase: KALB_7989.
dAMP <=> dADP. ATP + dAMP <=> ADP + dADP (R01547, EC 2.7.4.3). Catalysed by adenylate kinase: KALB_8202.
dAMP <=> Deoxyadenosine. dAMP + H2O <=> Deoxyadenosine + Orthophosphate (R02088, EC 3.1.3.5). Catalysed by 5'-nucleotidase: KALB_4468, KALB_177; 5'-nucleotidase: KALB_563.
Deoxyadenosine => Deoxyinosine. Deoxyadenosine + H2O <=> Deoxyinosine + Ammonia (R02556, EC 3.5.4.4). Catalysed by adenosine deaminase: KALB_8015.
Deoxyinosine <=> Hypoxanthine. Deoxyinosine + Orthophosphate <=> Hypoxanthine + 2-Deoxy-D-ribose 1-phosphate (R02748, EC 2.4.2.1). Catalysed by purine-nucleoside phosphorylase: KALB_7989.
AMP <=> Adenine. AMP + Diphosphate <=> Adenine + 5-Phospho-alpha-D-ribose 1-diphosphate (R00190, EC 2.4.2.7). Catalysed by adenine phosphoribosyltransferase: KALB_6601.
Inosine => Hypoxanthine. Inosine + H2O <=> Hypoxanthine + D-Ribose (R01770, EC 3.2.2.2). Catalysed by inosine/uridine nucleosidase: KALB_6377.
Adenosine <=> AMP. ATP + Adenosine <=> ADP + AMP (R00185, EC 2.7.1.20). Catalysed by adenosine kinase: KALB_1961.
Adenosine <=> Adenine. Adenosine + Orthophosphate <=> Adenine + alpha-D-Ribose 1-phosphate (R01561, EC 2.4.2.1). Catalysed by purine-nucleoside phosphorylase: KALB_7989; purine-nucleoside/S-methyl-5'-thioadenosine phosphorylase / adenosine deaminase: KALB_7107.
Xanthine => Xanthosine 5'-phosphate. Xanthosine 5'-phosphate + Diphosphate <=> Xanthine + 5-Phospho-alpha-D-ribose 1-diphosphate (R02142, EC 2.4.2.8). Catalysed by hypoxanthine phosphoribosyltransferase: KALB_360.
Xanthosine 5'-phosphate => Xanthosine. Xanthosine 5'-phosphate + H2O <=> Xanthosine + Orthophosphate (R02719, EC 3.1.3.5). Catalysed by 5'-nucleotidase: KALB_4468, KALB_177; 5'-nucleotidase: KALB_563.
Xanthosine <=> Xanthine. Xanthosine + Orthophosphate <=> Xanthine + alpha-D-Ribose 1-phosphate (R02297, EC 2.4.2.1). Catalysed by purine-nucleoside phosphorylase: KALB_7989.
(S)-Allantoin <=> (R)(-)-Allantoin (R03925, EC 5.1.99.3). Catalysed by allantoin racemase: KALB_6521.
Urea => HCO3- + Ammonia. Urea + 2 H2O <=> HCO3- + 2 Ammonia (R13420, EC 3.5.1.5). Catalysed by urease subunit alpha: KALB_606; urease subunit beta: KALB_605; urease subunit gamma: KALB_604.
ADP => P1,P4-Bis(5'-adenosyl)tetraphosphate. ADP + ATP <=> Orthophosphate + P1,P4-Bis(5'-adenosyl)tetraphosphate (R00126, EC 2.7.7.53). Catalysed by ATP adenylyltransferase: KALB_2445.
3',5'-Cyclic AMP => AMP. 3',5'-Cyclic AMP + H2O <=> AMP (R00191, EC 3.1.4.53). Catalysed by 3',5'-cyclic-AMP phosphodiesterase: KALB_4265.
GMP => IMP. IMP + Ammonia + NADP+ <=> GMP + NADPH + H+ (R01134, EC 1.7.1.7). Catalysed by GMP reductase: KALB_883.
Guanine => GMP. GMP + Diphosphate <=> Guanine + 5-Phospho-alpha-D-ribose 1-diphosphate (R01229, EC 2.4.2.8). Catalysed by hypoxanthine phosphoribosyltransferase: KALB_360.
dGTP => dGMP. dGTP + H2O <=> dGMP + Diphosphate (R01855, EC 3.6.1.-). Catalysed by XTP/dITP diphosphohydrolase: KALB_1259.
dGMP <=> Deoxyguanosine. dGMP + H2O <=> Deoxyguanosine + Orthophosphate (R01968, EC 3.1.3.5). Catalysed by 5'-nucleotidase: KALB_4468, KALB_177; 5'-nucleotidase: KALB_563.
dGMP <=> dGDP. ATP + dGMP <=> ADP + dGDP (R02090, EC 2.7.4.8). Catalysed by guanylate kinase: KALB_2760.
N6-Succino-2-amino-2'-deoxyadenylate => dZMP. N6-Succino-2-amino-2'-deoxyadenylate <=> dZMP + Fumarate (R12851, EC 4.3.2.2). Catalysed by adenylosuccinate lyase: KALB_8571.
dZMP => dZDP. dZMP + ATP <=> dZDP + ADP (R12852, EC 2.7.4.8). Catalysed by guanylate kinase: KALB_2760.
dZDP => dZTP. dZDP + ATP <=> dZTP + ADP (R12853, EC 2.7.4.6). Catalysed by nucleoside-diphosphate kinase: KALB_690, KALB_1596.
Deoxyguanosine <=> Guanine. Deoxyguanosine + Orthophosphate <=> Guanine + 2-Deoxy-D-ribose 1-phosphate (R01969, EC 2.4.2.1). Catalysed by purine-nucleoside phosphorylase: KALB_7989.
dGTP => Deoxyguanosine. dGTP + H2O <=> Deoxyguanosine + Triphosphate (R01856, EC 3.1.5.1). Catalysed by dGTPase: KALB_3744, KALB_1725.
GTP => Guanosine 3'-diphosphate 5'-triphosphate. ATP + GTP <=> AMP + Guanosine 3'-diphosphate 5'-triphosphate (R00429, EC 2.7.6.5). Catalysed by GTP diphosphokinase / guanosine-3',5'-bis(diphosphate) 3'-diphosphatase: KALB_6600; GTP pyrophosphokinase: KALB_4370.
Guanosine 3'-diphosphate 5'-triphosphate <=> Guanosine 3',5'-bis(diphosphate). Guanosine 3'-diphosphate 5'-triphosphate + H2O <=> Guanosine 3',5'-bis(diphosphate) + Orthophosphate (R03409, EC 3.6.1.11, 3.6.1.40). Catalysed by exopolyphosphatase / guanosine-5'-triphosphate,3'-diphosphate pyrophosphatase: KALB_808, KALB_8372.
Guanosine 3',5'-bis(diphosphate) <=> GDP. Guanosine 3',5'-bis(diphosphate) + H2O <=> GDP + Diphosphate (R00336, EC 3.1.7.2). Catalysed by GTP diphosphokinase / guanosine-3',5'-bis(diphosphate) 3'-diphosphatase: KALB_6600.
IDP <=> ITP. ATP + IDP <=> ADP + ITP (R00722, EC 2.7.4.6). Catalysed by nucleoside-diphosphate kinase: KALB_690, KALB_1596.
ITP => IMP. ITP + H2O <=> IMP + Diphosphate (R00720, EC 3.6.1.66). Catalysed by XTP/dITP diphosphohydrolase: KALB_1259.
alpha-D-Ribose 1-phosphate <=> D-Ribose 5-phosphate (R01057, EC 5.4.2.2). Catalysed by phosphoglucomutase: KALB_6737.
XTP => Xanthosine 5'-phosphate. XTP + H2O <=> Xanthosine 5'-phosphate + Diphosphate (R02720, EC 3.6.1.66). Catalysed by XTP/dITP diphosphohydrolase: KALB_1259.
dIDP <=> dITP. ATP + dIDP <=> ADP + dITP (R03530, EC 2.7.4.6). Catalysed by nucleoside-diphosphate kinase: KALB_690, KALB_1596.
dITP => 2'-Deoxyinosine 5'-phosphate. dITP + H2O <=> 2'-Deoxyinosine 5'-phosphate + Diphosphate (R03531, EC 3.6.1.66). Catalysed by XTP/dITP diphosphohydrolase: KALB_1259.
2',3'-Cyclic AMP => 3'-AMP. 2',3'-Cyclic AMP + H2O <=> 3'-AMP (R03537, EC 3.1.4.16). Catalysed by 2',3'-cyclic-nucleotide 2'-phosphodiesterase / 3'-nucleotidase: KALB_2777.
3'-AMP => Adenosine. 3'-AMP + H2O <=> Adenosine + Orthophosphate (R01562, EC 3.1.3.6). Catalysed by 2',3'-cyclic-nucleotide 2'-phosphodiesterase / 3'-nucleotidase: KALB_2777.
2',3'-Cyclic GMP => Guanosine 3'-phosphate. 2',3'-Cyclic GMP + H2O <=> Guanosine 3'-phosphate (R05135, EC 3.1.4.16). Catalysed by 2',3'-cyclic-nucleotide 2'-phosphodiesterase / 3'-nucleotidase: KALB_2777.
Guanosine 3'-phosphate => Guanosine. Guanosine 3'-phosphate + H2O <=> Guanosine + Orthophosphate (R02148, EC 3.1.3.6). Catalysed by 2',3'-cyclic-nucleotide 2'-phosphodiesterase / 3'-nucleotidase: KALB_2777.
Sulfate => Adenylyl sulfate. ATP + Sulfate <=> Diphosphate + Adenylyl sulfate (R00529, EC 2.7.7.4). Catalysed by sulfate adenylyltransferase subunit 1: KALB_1682; sulfate adenylyltransferase subunit 2: KALB_1683.
Adenylyl sulfate => P1,P4-Bis(5'-adenosyl)tetraphosphate. Adenylyl sulfate + ATP <=> Sulfate + P1,P4-Bis(5'-adenosyl)tetraphosphate (R01618, EC 2.7.7.53). Catalysed by ATP adenylyltransferase: KALB_2445.

[Modules complete in this genome]
De novo purine biosynthesis, PRPP + glutamine => IMP (M00048)
Adenine ribonucleotide biosynthesis, IMP => ADP,ATP (M00049)
Guanine ribonucleotide biosynthesis, IMP => GDP,GTP (M00050)
Deoxyribonucleotide biosynthesis, ADP/GDP/CDP/UDP => dATP/dGTP/dCTP/dUTP (M00053)
PRPP biosynthesis, ribose-5P => PRPP (M00005)
Purine degradation, xanthine => urea (M00546)
Guanine ribonucleotide degradation, GMP => Urate (M00959)
Adenine ribonucleotide degradation, AMP => Urate (M00958)
